alpha-Linolenic acid metabolism - Pseudomonas tolaasii
KEGG pathway ptol00592
Organism: Pseudomonas tolaasii (Prokaryotes > Bacteria > other Gammaproteobacteria > Pseudomonas)
Derived from the reference map by orthology, which does not show that the pathway is active here.
Only part of this genome's gene assignments is listed here.
Class: Metabolism > Lipid metabolism

Reactions
3-Oxo-OPC8-CoA => OPC6-CoA. OPC6-CoA + Acetyl-CoA <=> CoA + 3-Oxo-OPC8-CoA (R07891, EC 2.3.1.16). Catalysed by acetyl-CoA acyltransferase: I7845_19950.
3-Oxo-OPC6-CoA => OPC4-CoA. OPC4-CoA + Acetyl-CoA <=> CoA + 3-Oxo-OPC6-CoA (R07895, EC 2.3.1.16). Catalysed by acetyl-CoA acyltransferase: I7845_19950.
3-Oxo-OPC4-CoA => (+)-7-Isojasmonic acid CoA. (+)-7-Isojasmonic acid CoA + Acetyl-CoA <=> CoA + 3-Oxo-OPC4-CoA (R07899, EC 2.3.1.16). Catalysed by acetyl-CoA acyltransferase: I7845_19950.
